EMBL GEMs Intrasporangium chromatireducens Q5 1: Glutamate metabolism
Organism: Intrasporangium chromatireducens Q5 1
4 reactions and 6 genes.
The model file names no subsystems; reactions are grouped by the subsystem or pathway that their identifiers have in BiGG, VMH, KEGG or MetaCyc, so a group may be only a fragment of its pathway.

1. Glutaminase, EC 6.3.5.5
   L-Glutamine + H2O → L-Glutamate + Ammonium  (cytosol)
   Genes: WP_081794018.1

2. Glutamate dehydrogenase  NAD, EC 1.4.1.4
   L-Glutamate + H2O + NAD+ → 2-Oxoglutarate + H+ + NADH + Ammonium  (cytosol)
   Genes: WP_034714057.1 or WP_051518685.1

3. Glutamate dehydrogenase (NADP), EC 1.4.1.4
   L-Glutamate + H2O + NADP+ ⇌ 2-Oxoglutarate + H+ + NADPH + Ammonium  (cytosol)
   Genes: WP_034714057.1 or WP_034715223.1

4. Glutamate synthase (NADPH), EC 1.4.1.13
   2-Oxoglutarate + L-Glutamine + H+ + NADPH → 2 L-Glutamate + NADP+  (cytosol)
   Genes: WP_034715888.1 and WP_081793630.1